# Arginine biosynthesis - Flavobacterium keumense
KEGG pathway fke00220
Organism: Flavobacterium keumense (Prokaryotes > Bacteria > Bacteroidota > Flavobacterium)
Projected from a reference pathway through KEGG orthologs, so not all of it need apply to this organism.
Only part of this genome's gene assignments is listed here.
Class: Metabolism > Amino acid metabolism

Arginine biosynthesis, glutamate => acetylcitrulline => arginine (module M00845, partly present)
1. L-Glutamate => N-Acetyl-L-glutamate. Reaction R00259.
2. N-Acetyl-L-glutamate => N-Acetyl-L-glutamate 5-phosphate. ATP + N-Acetyl-L-glutamate <=> ADP + N-Acetyl-L-glutamate 5-phosphate (R02649, EC 2.7.2.8). Catalysed by acetylglutamate kinase: argB (MG292_09570).
3. N-Acetyl-L-glutamate 5-phosphate => N-Acetyl-L-glutamate 5-semialdehyde. N-Acetyl-L-glutamate 5-semialdehyde + Orthophosphate + NADP+ <=> N-Acetyl-L-glutamate 5-phosphate + NADPH + H+ (R03443, EC 1.2.1.38). Catalysed by N-acetyl-gamma-glutamyl-phosphate reductase: argC (MG292_09545).
4. N-Acetyl-L-glutamate 5-semialdehyde => N-Acetylornithine. N-Acetylornithine + 2-Oxoglutarate <=> N-Acetyl-L-glutamate 5-semialdehyde + L-Glutamate (R02283, EC 2.6.1.11). Catalysed by acetylornithine/N-succinyldiaminopimelate aminotransferase: MG292_07485, MG292_09550.
5. N-Acetylornithine + Carbamoyl phosphate => N-Acetyl-L-citrulline. Reaction R07245.
6. N-Acetyl-L-citrulline => L-Citrulline. N-Acetyl-L-citrulline + H2O <=> Acetate + L-Citrulline (R09107, EC 3.5.1.16). Catalysed by acetylornithine deacetylase: MG292_09575.
7. L-Citrulline + L-Aspartate => N-(L-Arginino)succinate. ATP + L-Citrulline + L-Aspartate <=> AMP + Diphosphate + N-(L-Arginino)succinate (R01954, EC 6.3.4.5). Catalysed by argininosuccinate synthase: MG292_09540.
8. N-(L-Arginino)succinate => L-Arginine + Fumarate. N-(L-Arginino)succinate <=> Fumarate + L-Arginine (R01086, EC 4.3.2.1). Catalysed by argininosuccinate lyase: argH (MG292_09580).

Ornithine-ammonia cycle (module M00978, partly present)
1. Ammonia => L-Glutamine. ATP + L-Glutamate + Ammonia <=> ADP + Orthophosphate + L-Glutamine (R00253, EC 6.3.1.2). Catalysed by glutamine synthetase: MG292_11025, MG292_11030.
2. L-Glutamine => Carbamoyl phosphate. 2 ATP + L-Glutamine + HCO3- + H2O <=> 2 ADP + Orthophosphate + L-Glutamate + Carbamoyl phosphate (R00575, EC 6.3.5.5). Catalysed by carbamoyl-phosphate synthase large subunit: carB (MG292_10540); carbamoyl-phosphate synthase small subunit: carA (MG292_05535).
3. Carbamoyl phosphate => L-Citrulline. Reaction R01398.
4. L-Citrulline => N-(L-Arginino)succinate. Reaction R01954 (MG292_09540), as in step 7 of module M00845.
5. N-(L-Arginino)succinate => L-Arginine. Reaction R01086 (argH), as in step 8 of module M00845.
6. L-Arginine => CO2 + Ammonia. Reaction R13308.

Further reactions
  N-Acetylornithine => L-Ornithine. N-Acetylornithine + H2O <=> Acetate + L-Ornithine (R00669, EC 3.5.1.16). Catalysed by acetylornithine deacetylase: MG292_09575.
  L-Glutamate <=> Ammonia. L-Glutamate + NADP+ + H2O <=> 2-Oxoglutarate + Ammonia + NADPH + H+ (R00248, EC 1.4.1.4). Catalysed by glutamate dehydrogenase (NADP+): gdhA (MG292_02110).
  L-Glutamine => Ammonia. L-Glutamine + H2O <=> L-Glutamate + Ammonia (R00256, EC 6.3.5.5). Catalysed by carbamoyl-phosphate synthase large subunit: carB; carbamoyl-phosphate synthase small subunit: carA.
  2-Oxoglutarate => L-Glutamate. L-Aspartate + 2-Oxoglutarate <=> Oxaloacetate + L-Glutamate (R00355, EC 2.6.1.1). Catalysed by aspartate aminotransferase: MG292_01110, MG292_11085.
